Carbohydrate-active enzymes of one genome, by CAZy family (locus or protein name [GenBank protein]).
Glycoside Hydrolases (GH) in 39 proteins; GlycosylTransferases (GT) in 19 proteins; Polysaccharide Lyases (PL) in 1 proteins; Carbohydrate Esterases (CE) in 4 proteins; Carbohydrate-Binding Modules (CBM) in 11 proteins

GH1 (2): β-glycosidase (Thit_0299) [ADD01617.1]; Thit_0319 [ADD01635.1]
GH2 (2): Thit_0318 [ADD01634.1]; Thit_1715 [ADD02961.1]
GH3 (2): Thit_0198 [ADD01525.1]; Thit_0201 [ADD01527.1]
GH4 (2): Thit_0297 [ADD01615.1]; α-galacturonidase (Thit_1733) [ADD02978.1]
GH5+CBMnc (1): Thit_0052 [ADD01381.1]
GH10 (1): Thit_0188 [ADD01516.1]
GH13 (2): Thit_0423 [ADD01730.1]; Thit_1644 [ADD02895.1]
GH18 (3): Thit_0805 [ADD02083.1]; Thit_2291 [ADD03498.1]; Thit_1372 [ADD02631.1]
GH23 (2): Thit_0813 [ADD02091.1]; Thit_0819 [ADD02097.1]
GH26 (1): Thit_2257 [ADD03468.1]
GH28 (1): Thit_1735 [ADD02980.1]
GH31 (1): Thit_0006 [ADD01336.1]
GH32 (4): Thit_1689 [ADD02937.1]; Thit_2104 [ADD03329.1]; Thit_2108 [ADD03331.1]; Thit_2107 [ADD03330.1]
GH36 (1): Thit_1716 [ADD02962.1]
GH38 (2): Thit_1713 [ADD02959.1]; Thit_0527 [ADD01829.1]
GH52 (1): Thit_0190 [ADD01518.1]
GH65 (2): Thit_0764 [ADD02045.1]; Thit_0754 [ADD02036.1]
GH67 (1): Thit_0189 [ADD01517.1]
GH105 (1): Thit_1739 [ADD02984.1]
GH130 (2): Thit_0054 [ADD01383.1]; Thit_0053 [ADD01382.1]
GT2 (4): Thit_0646 [ADD01946.1]; Thit_1101 [ADD02368.1]; Thit_0650 [ADD01949.1]; Thit_1591 (fragment) [ADD02843.1]
GT4 (6): Thit_0233 [ADD01558.1]; Thit_0056 [ADD01385.1]; Thit_0644 [ADD01944.1]; Thit_0645 [ADD01945.1]; Thit_0651 [ADD01950.1]; Thit_0888 [ADD02166.1]
GT26 (1): UDP-ManNAc: α-GlcNAc-PP-Und β-1,4-N-acetylmannosyltransferase / teichoic acid glycosyltransferase (TarA; Thit_1850) [ADD03092.1]
GT28 (1): Thit_1482 [ADD02738.1]
GT35 (1): Thit_1602 [ADD02854.1]
GT51 (1): Thit_0273 [ADD01592.1]
GT84+GH189+GH94 (1): β-1,2-glucooligosaccharide:β-glucosyltransferase (TiCGS; Thit_1831) [ADD03073.1]
GT119 (3): Thit_1483 [ADD02739.1]; Thit_0841 [ADD02119.1]; Thit_1768 [ADD03012.1]
GTnc (1): Thit_1193 [ADD02457.1]
PL9 (1): Thit_1727 [ADD02972.1]
CE4 (2): Thit_1180 [ADD02444.1]; Thit_1804 [ADD03047.1]
CE7 (1): Thit_0191 [ADD01519.1]
CE9 (1): Thit_0203 [ADD01529.1]
CBM22+CBM22+GH10+CBM9+CBM9 (1): Thit_0192 [ADD01520.1]
CBM34+GH13 (1): Thit_1637 [ADD02888.1]
CBM34+GH13+CBM20 (1): Thit_0062 [ADD01391.1]
CBM50 (2): Thit_0771 [ADD02051.1]; Thit_1866 [ADD03108.1]
CBM50+CBM50 (1): Thit_0977 [ADD02247.1]
CBM50+CBM50+CBM50 (1): Thit_1132 [ADD02399.1]
CBM50+CBM50+CBM50+CBM50 (1): Thit_1927 [ADD03162.1]

The entry described above is Thermoanaerobacter italicus Ab9.